# Pyruvate metabolism - Rhodoferax antarcticus
KEGG pathway rac00620
Organism: Rhodoferax antarcticus (Prokaryotes > Bacteria > Betaproteobacteria > Rhodoferax)
Derived from the reference map by orthology, which does not show that the pathway is active here.
Class: Metabolism > Carbohydrate metabolism

[Pyruvate oxidation, pyruvate => acetyl-CoA (module M00307, complete in this genome)]
1. Pyruvate + Thiamin diphosphate => 2-(alpha-Hydroxyethyl)thiamine diphosphate. Pyruvate + Thiamin diphosphate <=> 2-(alpha-Hydroxyethyl)thiamine diphosphate + CO2 (R00014, EC 1.2.4.1). Catalysed by pyruvate dehydrogenase E1 component: RA876_10320.
2. 2-(alpha-Hydroxyethyl)thiamine diphosphate + Enzyme N6-(lipoyl)lysine <=> [Dihydrolipoyllysine-residue acetyltransferase] S-acetyldihydrolipoyllysine + Thiamin diphosphate (R03270, EC 1.2.4.1). Catalysed by pyruvate dehydrogenase E1 component: RA876_10320.
3. [Dihydrolipoyllysine-residue acetyltransferase] S-acetyldihydrolipoyllysine <=> Acetyl-CoA + Enzyme N6-(dihydrolipoyl)lysine. Acetyl-CoA + Enzyme N6-(dihydrolipoyl)lysine <=> CoA + [Dihydrolipoyllysine-residue acetyltransferase] S-acetyldihydrolipoyllysine (R02569, EC 2.3.1.12). Catalysed by pyruvate dehydrogenase E2 component (dihydrolipoyllysine-residue acetyltransferase): RA876_10325.
- Alternative to steps 1-3: Pyruvate => Acetyl-CoA. Pyruvate + CoA + NAD+ <=> Acetyl-CoA + CO2 + NADH + H+ (R00209, EC 1.2.1.104). Catalysed by pyruvate dehydrogenase E1 component: RA876_10320; dihydrolipoyl dehydrogenase: RA876_07710, RA876_10330, RA876_10885; pyruvate dehydrogenase E2 component (dihydrolipoyllysine-residue acetyltransferase): RA876_10325. Alternatively: 2 Reduced ferredoxin + Acetyl-CoA + CO2 + 2 H+ <=> 2 Oxidized ferredoxin + Pyruvate + CoA (R01196, EC 1.2.7.1). Catalysed by pyruvate ferredoxin oxidoreductase alpha subunit: porA (RA876_08615); pyruvate ferredoxin oxidoreductase beta subunit: RA876_08620; pyruvate ferredoxin oxidoreductase gamma subunit: RA876_08610; pyruvate-ferredoxin/flavodoxin oxidoreductase: RA876_18870. Alternatively: Pyruvate + CoA + Oxidized flavodoxin <=> Acetyl-CoA + CO2 + Reduced flavodoxin (R10866, EC 1.2.8.1). Catalysed by pyruvate-ferredoxin/flavodoxin oxidoreductase: RA876_18870.
4. Enzyme N6-(dihydrolipoyl)lysine <=> Enzyme N6-(lipoyl)lysine. Enzyme N6-(dihydrolipoyl)lysine + NAD+ <=> Enzyme N6-(lipoyl)lysine + NADH + H+ (R07618, EC 1.8.1.4). Catalysed by dihydrolipoyl dehydrogenase: RA876_07710, RA876_10330, RA876_10885.

[Phosphate acetyltransferase-acetate kinase pathway, acetyl-CoA => acetate (module M00579, complete in this genome)]
1. Acetyl-CoA <=> Acetyl phosphate. Acetyl-CoA + Orthophosphate <=> CoA + Acetyl phosphate (R00230, EC 2.3.1.8). Catalysed by phosphate acetyltransferase: RA876_05655; phosphate acetyltransferase: RA876_13785.
2. Acetyl phosphate <=> Acetate. ATP + Acetate <=> ADP + Acetyl phosphate (R00315, EC 2.7.2.1). Catalysed by acetate kinase: RA876_05660.

[CAM (Crassulacean acid metabolism), dark (module M00168, complete in this genome)]
1. Phosphoenolpyruvate + CO2 => Oxaloacetate. Orthophosphate + Oxaloacetate <=> H2O + Phosphoenolpyruvate + CO2 (R00345, EC 4.1.1.31). Catalysed by phosphoenolpyruvate carboxylase: RA876_04600.
2. Oxaloacetate <=> (S)-Malate. (S)-Malate + NAD+ <=> Oxaloacetate + NADH + H+ (R00342, EC 1.1.1.37). Catalysed by malate dehydrogenase: RA876_05275.

[Further reactions]
- (S)-Malate <=> Pyruvate + CO2. (S)-Malate + NADP+ <=> Pyruvate + CO2 + NADPH + H+ (R00216, EC 1.1.1.40). Catalysed by malate dehydrogenase (oxaloacetate-decarboxylating)(NADP+): RA876_01825, RA876_00900.
- Pyruvate <=> Phosphoenolpyruvate. ATP + Pyruvate + H2O <=> AMP + Phosphoenolpyruvate + Orthophosphate (R00199, EC 2.7.9.2). Catalysed by pyruvate, water dikinase: RA876_09810.
- Phosphoenolpyruvate => Pyruvate. ATP + Pyruvate <=> ADP + Phosphoenolpyruvate (R00200, EC 2.7.1.40). Catalysed by pyruvate kinase: RA876_01720, RA876_17755.
- Acetate <=> Acetyl adenylate. ATP + Acetate <=> Diphosphate + Acetyl adenylate (R00316, EC 6.2.1.1). Catalysed by acetyl-CoA synthetase: RA876_06960.
- Acetyl adenylate <=> Acetyl-CoA. Acetyl adenylate + CoA <=> AMP + Acetyl-CoA (R00236, EC 6.2.1.1). Catalysed by acetyl-CoA synthetase: RA876_06960.
- Acetyl-CoA => Acetoacetyl-CoA. 2 Acetyl-CoA <=> CoA + Acetoacetyl-CoA (R00238, EC 2.3.1.9). Catalysed by acetyl-CoA C-acetyltransferase: RA876_10500, RA876_06805, RA876_07905, RA876_04065.
- Acetyl-CoA => (R)-2-Hydroxybutane-1,2,4-tricarboxylate. Acetyl-CoA + H2O + 2-Oxoglutarate <=> (R)-2-Hydroxybutane-1,2,4-tricarboxylate + CoA (R00271, EC 2.3.3.14). Catalysed by homocitrate synthase NifV: RA876_02570.
- Acetyl-CoA => (S)-Malate. (S)-Malate + CoA <=> Acetyl-CoA + H2O + Glyoxylate (R00472, EC 2.3.3.9). Catalysed by malate synthase: RA876_17360.
- Acetate <=> Acetyl-CoA. Succinyl-CoA + Acetate <=> Acetyl-CoA + Succinate (R10343, EC 2.8.3.18). Catalysed by succinyl-CoA:acetate CoA-transferase: RA876_06760.
- Acetyl-CoA => Malonyl-CoA. ATP + Acetyl-CoA + HCO3- <=> ADP + Orthophosphate + Malonyl-CoA (R00742, EC 6.4.1.2). Catalysed by acetyl-CoA carboxylase, biotin carboxylase subunit: RA876_04260; acetyl-CoA carboxylase carboxyl transferase subunit alpha: RA876_11790; acetyl-CoA carboxylase carboxyl transferase subunit beta: RA876_05185; acetyl-CoA carboxylase biotin carboxyl carrier protein: RA876_04255.
- Acetyl-CoA <=> Acetate. Acetyl-CoA + Propanoate <=> Acetate + Propanoyl-CoA (R00928, EC 2.8.3.1). Catalysed by propionate CoA-transferase: RA876_17565.
- Acetyl-CoA => alpha-Isopropylmalate. alpha-Isopropylmalate + CoA <=> Acetyl-CoA + 3-Methyl-2-oxobutanoic acid + H2O (R01213, EC 2.3.3.13). Catalysed by 2-isopropylmalate synthase: RA876_08705.
- (R)-Lactate => Pyruvate. (R)-Lactate + 2 Ferricytochrome c <=> Pyruvate + 2 Ferrocytochrome c + 2 H+ (R00197, EC 1.1.2.4). Catalysed by D-lactate dehydrogenase (cytochrome): RA876_16565.
- Phosphoenolpyruvate => Pyruvate. Nucleoside triphosphate + Pyruvate <=> NDP + Phosphoenolpyruvate (R02320, EC 2.7.1.40). Catalysed by pyruvate kinase: RA876_01720, RA876_17755.
- Oxaloacetate <=> Phosphoenolpyruvate. GTP + Oxaloacetate <=> GDP + Phosphoenolpyruvate + CO2 (R00431, EC 4.1.1.32). Catalysed by phosphoenolpyruvate carboxykinase (GTP): RA876_17750, RA876_08410.
- Oxaloacetate <=> Phosphoenolpyruvate. ITP + Oxaloacetate <=> IDP + Phosphoenolpyruvate + CO2 (R00726, EC 4.1.1.32). Catalysed by phosphoenolpyruvate carboxykinase (GTP): RA876_17750, RA876_08410.
- Oxaloacetate => Pyruvate. Oxaloacetate + 2 Sodium cation <=> Pyruvate + CO2 + 2 Sodium cation (R12212, EC 7.2.4.2). Catalysed by carboxybiotin decarboxylase: RA876_12695.
- (S)-Malate <=> Fumarate. (S)-Malate <=> Fumarate + H2O (R01082, EC 4.2.1.2). Catalysed by fumarate hydratase, class I: RA876_06920; fumarate hydratase, class II: RA876_12360.
- Fumarate => Succinate. Quinone + Succinate <=> Hydroquinone + Fumarate (R02164, EC 1.3.5.1). Catalysed by succinate dehydrogenase flavoprotein subunit: RA876_10965; succinate dehydrogenase iron-sulfur subunit: RA876_10970; succinate dehydrogenase subunit C: RA876_10975; succinate dehydrogenase subunit D: RA876_10980.
- (S)-Lactate => Pyruvate. (S)-Lactate + 2 Ferricytochrome c <=> Pyruvate + 2 Ferrocytochrome c + 2 H+ (R00196, EC 1.1.2.3). Catalysed by L-lactate dehydrogenase (cytochrome): lldD (RA876_14195).
- (S)-Lactate <=> Pyruvate. (S)-Lactate + NAD+ <=> Pyruvate + NADH + H+ (R00703, EC 1.1.1.27). Catalysed by L-lactate dehydrogenase: RA876_11050.
- Acetaldehyde <=> Acetate. Acetaldehyde + NADP+ + H2O <=> Acetate + NADPH + H+ (R00711, EC 1.2.1.-). Catalysed by aldehyde dehydrogenase: RA876_14240.
- (R)-S-Lactoylglutathione => (R)-Lactate. (R)-S-Lactoylglutathione + H2O <=> Glutathione + (R)-Lactate (R01736, EC 3.1.2.6). Catalysed by hydroxyacylglutathione hydrolase: RA876_07335, RA876_01005.
- (R)-S-Lactoylglutathione <=> Methylglyoxal. (R)-S-Lactoylglutathione <=> Glutathione + Methylglyoxal (R02530, EC 4.4.1.5). Catalysed by lactoylglutathione lyase: RA876_08765, RA876_05775.

[Other genes on the map]
- RA876_11625: D-glycerate dehydrogenase [K00090; EC 1.1.1.79, 1.1.1.81, 1.1.1.215]

[Compounds on the reference map, across all species]
Pyruvate; Acetyl-CoA; Acetate; Oxaloacetate; Succinate; Formate; Thiamin diphosphate; Phosphoenolpyruvate; Malonyl-CoA; Acetaldehyde; Fumarate; (S)-Malate; (S)-Lactate; Acetyl phosphate; (R)-Lactate; Acetoacetyl-CoA; (S)-Lactaldehyde; Ethanol; Methylglyoxal; (R)-Lactaldehyde; (R)-2-Hydroxybutane-1,2,4-tricarboxylate; (R)-2-Ethylmalate; alpha-Isopropylmalate; Acetylenedicarboxylate; (R)-S-Lactoylglutathione; 2-Hydroxyethylenedicarboxylate; 2-(alpha-Hydroxyethyl)thiamine diphosphate; Acetyl adenylate; 2-Propylmalate; Enzyme N6-(lipoyl)lysine; Enzyme N6-(dihydrolipoyl)lysine; [Dihydrolipoyllysine-residue acetyltransferase] S-acetyldihydrolipoyllysine

[Modules complete in this genome]
- Phosphate acetyltransferase-acetate kinase pathway, acetyl-CoA => acetate (M00579)
- CAM (Crassulacean acid metabolism), dark (M00168)
- Pyruvate oxidation, pyruvate => acetyl-CoA (M00307)

[Related pathways]
- Glycolysis / Gluconeogenesis; Citrate cycle (TCA cycle); Fatty acid biosynthesis; Alanine, aspartate and glutamate metabolism; Glycine, serine and threonine metabolism; Valine, leucine and isoleucine biosynthesis; Lysine biosynthesis; Glyoxylate and dicarboxylate metabolism; Propanoate metabolism; Butanoate metabolism; Nicotinate and nicotinamide metabolism
